Pathway: Growth hormone synthesis, secretion and action - Panthera tigris altaica (Amur tiger)
KEGG pathway ptg04935
Organism: Panthera tigris altaica (Amur tiger) (Eukaryotes > Animals > Mammals > Carnivora)
Projected from a reference pathway through KEGG orthologs, so not all of it need apply to this organism.
Class: Organismal Systems > Endocrine system

Interactions and regulation (reference wiring, genes placed by orthology)
* GHRH activates GHRHR.
* GHRHR activates GNAS.
* GNAS activates ADCY1 group (ADCY1, ADCY2, ADCY3, ADCY4, ADCY5, ADCY6, ADCY7, ADCY8, ADCY9, ADCY10, 102963294 [ADCY10]).
* ADCY1 group activates 3',5'-Cyclic AMP.
* 3',5'-Cyclic AMP activates PRKACA/PRKACB.
* PRKACA/PRKACB activates CREB1 group (CREB1, ATF2, ATF4, CREB3L2, CREB3L1, CREB3, CREB3L4, CREB3L3, CREB5, ATF6B) by phosphorylation.
* PRKACA/PRKACB indirectly activates CACNA1S group (CACNA1S, CACNA1C, CACNA1D, CACNA1F).
* CREB1 group induces expression of POU1F1 and FOS.
* FOS induces expression of GH1.
* POU1F1 induces expression of GH1.
* SST activates SSTR1/SSTR2.
* SSTR1/SSTR2 activates GNAI3/GNAI1/GNAI2.
* GNAI3/GNAI1/GNAI2 inhibits ADCY1 group.
* GHRL activates GHSR.
* GHSR activates GNAQ/GNA11.
* GHSR binds MRAP2.
* GNAQ/GNA11 activates PLCB2 group (PLCB2, PLCB4, PLCB1, PLCB3).
* PLCB2 group activates Diacylglycerol and D-myo-Inositol 1,4,5-trisphosphate.
* Diacylglycerol activates PRKCA/PRKCB/PRKCG.
* D-myo-Inositol 1,4,5-trisphosphate activates ITPR1/ITPR2/ITPR3.
* Calcium cation activates PRKCA/PRKCB/PRKCG.
* PRKCA/PRKCB/PRKCG activates CACNA1S group.
* GH1 activates GHR.
* GHR activates JAK2.
* JAK2 activates PLCG1/PLCG2, SHC1 group (SHC1, SHC2, SHC3, SHC4), STAT1 group (STAT1, STAT3, STAT5A, STAT5B), IRS1/IRS4/102952104 [IRS3] and PTK2.
* PLCG1/PLCG2 activates Diacylglycerol and D-myo-Inositol 1,4,5-trisphosphate.
* SHC1 group activates GRB2.
* GRB2 activates SOS1/SOS2.
* SOS1/SOS2 activates HRAS/KRAS/NRAS.
* HRAS/KRAS/NRAS activates RAF1.
* RAF1 activates MAP2K1/MAP2K2 by phosphorylation.
* MAP2K1/MAP2K2 activates MAPK3/MAPK1 by phosphorylation.
* MAPK3/MAPK1 induces expression of IGF1, SOCS2, FOS and IGFBP3.
* IRS1/IRS4/102952104 [IRS3] activates PIK3R3 group (PIK3R3, PIK3R1, PIK3R2, PIK3CD, PIK3CA, PIK3CB).
* PIK3R3 group activates AKT3/AKT2.
* AKT3/AKT2 inhibits GSK3B.
* AKT3/AKT2 indirectly activates MTOR.
* MTOR induces expression of IGF1, SOCS2, FOS and IGFBP3.
* GSK3B represses expression of IGF1, SOCS2, FOS and IGFBP3.
* STAT1 group induces expression of IGF1, SOCS2, FOS and IGFBP3.
* PTK2 activates BCAR1 and CRK/CRKL.
* CRK/CRKL activates MAP3K1.
* MAP3K1 activates MAP2K3/MAP2K4/MAP2K6 by phosphorylation.
* MAP2K3/MAP2K4/MAP2K6 activates MAPK8/MAPK10/MAPK9 and MAPK12 group (MAPK12, MAPK11, MAPK13, MAPK14) by phosphorylation.
* BCAR1 activates MAP3K1.

Genes
* PIK3CD (102953082): phosphatidylinositol-4,5-bisphosphate 3-kinase catalytic subunit delta [K00922; EC 2.7.1.153]
* PIK3CA (102965070): phosphatidylinositol-4,5-bisphosphate 3-kinase catalytic subunit alpha [K00922; EC 2.7.1.153]
* PIK3CB (102972487): phosphatidylinositol-4,5-bisphosphate 3-kinase catalytic subunit beta [K00922; EC 2.7.1.153]
* PLCG1 (102952137): phospholipase C gamma 1 [K01116; EC 3.1.4.11]
* PIK3R3 (102949853): phosphoinositide-3-kinase regulatory subunit 3 [K02649]
* PIK3R1 (102952993): phosphoinositide-3-kinase regulatory subunit 1 [K02649]
* PIK3R2 (102967709): phosphoinositide-3-kinase regulatory subunit 2 [K02649]
* PRKCA (102968590): protein kinase C alpha [K02677; EC 2.7.11.13]
* HRAS (102952119): HRas proto-oncogene, GTPase [K02833]
* GSK3B (102961382): glycogen synthase kinase 3 beta [K03083; EC 2.7.11.26]
* SOS1 (102949403): SOS Ras/Rac guanine nucleotide exchange factor 1 [K03099]
* SOS2 (102950748): SOS Ras/Rho guanine nucleotide exchange factor 2 [K03099]
* SSTR1 (102963791): somatostatin receptor 1 [K04217]
* SSTR2 (102969004): somatostatin receptor 2 [K04218]
* GHSR (102971081): growth hormone secretagogue receptor [K04284]
* PRKACA (102948983): protein kinase cAMP-activated catalytic subunit alpha [K04345; EC 2.7.11.11]
* PRKACB (102972158): protein kinase cAMP-activated catalytic subunit beta [K04345; EC 2.7.11.11]
* GRB2 (102970459): growth factor receptor bound protein 2 [K04364]
* RAF1 (102955852): Raf-1 proto-oncogene, serine/threonine kinase [K04366; EC 2.7.11.1]
* MAP2K1 (102969757): mitogen-activated protein kinase kinase 1 [K04368; EC 2.7.12.2]
* MAP2K2 (102956808): mitogen-activated protein kinase kinase 2 [K04369; EC 2.7.12.2]
* MAPK3 (102960964): mitogen-activated protein kinase 3 [K04371; EC 2.7.11.24]
* MAPK1 (102964841): mitogen-activated protein kinase 1 [K04371; EC 2.7.11.24]
* ATF4 (102950077): activating transcription factor 4 [K04374]
* FOS (102952769): Fos proto-oncogene, AP-1 transcription factor subunit [K04379]
* MAP3K1 (102971191): mitogen-activated protein kinase kinase kinase 1 [K04416; EC 2.7.11.25]
* MAP2K4 (102966812): mitogen-activated protein kinase kinase 4 [K04430; EC 2.7.12.2]
* MAP2K3 (102949954): mitogen-activated protein kinase kinase 3 [K04432; EC 2.7.12.2]
* MAP2K6 (102966485): mitogen-activated protein kinase kinase 6 [K04433; EC 2.7.12.2]
* CRK (102956621): CRK proto-oncogene, adaptor protein [K04438]
* CRKL (102957241): CRK like proto-oncogene, adaptor protein [K04438]
* MAPK8 (102950880): mitogen-activated protein kinase 8 [K04440; EC 2.7.11.24]
* MAPK10 (102959159): mitogen-activated protein kinase 10 [K04440; EC 2.7.11.24]
* MAPK9 (102963096): mitogen-activated protein kinase 9 [K04440; EC 2.7.11.24]
* MAPK12 (102960306): mitogen-activated protein kinase 12 [K04441; EC 2.7.11.24]
* MAPK11 (102960590): mitogen-activated protein kinase 11 [K04441; EC 2.7.11.24]
* MAPK13 (102968191): mitogen-activated protein kinase 13 [K04441; EC 2.7.11.24]
* MAPK14 (102968482): mitogen-activated protein kinase 14 [K04441; EC 2.7.11.24]
* JAK2 (102950330): Janus kinase 2 [K04447; EC 2.7.10.2]
* ATF2 (102954603): activating transcription factor 2 [K04450]
* AKT3 (102952603): AKT serine/threonine kinase 3 [K04456; EC 2.7.11.1]
* AKT2 (102954757): AKT serine/threonine kinase 2 [K04456; EC 2.7.11.1]
* EP300 (102953207): E1A binding protein p300 [K04498; EC 2.3.1.48]
* CREBBP (102968704): CREB binding protein [K04498; EC 2.3.1.48]
* GHRHR (102970548): growth hormone releasing hormone receptor [K04584]
* GNAI3 (102951159): G protein subunit alpha i3 [K04630]
* GNAI1 (102954501): G protein subunit alpha i1 [K04630]
* GNAI2 (102962946): G protein subunit alpha i2 [K04630]
* GNAS (102964541): GNAS complex locus [K04632]
* GNAQ (102954227): G protein subunit alpha q [K04634]
* GNA11 (107181018): G protein subunit alpha 11 [K04635]
* STAT3 (102957987): signal transducer and activator of transcription 3 [K04692]
* SOCS2 (102953997): suppressor of cytokine signaling 2 [K04695]
* CACNA1C (102956322): calcium voltage-gated channel subunit alpha1 C [K04850]
* CACNA1D (102958456): calcium voltage-gated channel subunit alpha1 D [K04851]
* CACNA1F (102950547): calcium voltage-gated channel subunit alpha1 F [K04853]
* CACNA1S (102949808): calcium voltage-gated channel subunit alpha1 S [K04857]
* ITPR1 (102963245): inositol 1,4,5-trisphosphate receptor type 1 [K04958]
* ITPR2 (102971840): inositol 1,4,5-trisphosphate receptor type 2 [K04959]
* ITPR3 (102967639): inositol 1,4,5-trisphosphate receptor type 3 [K04960]
* GHR (102952019): growth hormone receptor [K05080]
* SST (102954938): somatostatin [K05237]
* GHRL (102963434): ghrelin and obestatin prepropeptide [K05254]
* GHRH (102971086): growth hormone releasing hormone [K05260]
* GH1 (102954011): somatotropin [K05438]
* IGF1 (102962543): insulin like growth factor 1 [K05459]
* PTK2 (102953254): protein tyrosine kinase 2 [K05725; EC 2.7.10.2]
* BCAR1 (102961947): BCAR1, Cas family scaffolding protein [K05726]
* PLCB2 (102959485): phospholipase C beta 2 [K05858; EC 3.1.4.11]
* PLCB4 (102960646): phospholipase C beta 4 [K05858; EC 3.1.4.11]
* PLCB1 (102961121): phospholipase C beta 1 [K05858; EC 3.1.4.11]
* PLCB3 (102961437): phospholipase C beta 3 [K05858; EC 3.1.4.11]
* PLCG2 (102963653): phospholipase C gamma 2 [K05859; EC 3.1.4.11]
* CREB1 (102971333): cAMP responsive element binding protein 1 [K05870]
* SHC1 (102949026): SHC adaptor protein 1 [K06279]
* MTOR (102967196): mechanistic target of rapamycin [K07203; EC 2.7.11.1]
* KRAS (102957350): KRAS proto-oncogene, GTPase [K07827]
* NRAS (102952980): neuroblastoma RAS viral oncogene homolog [K07828]
* ADCY1 (102961712): adenylate cyclase 1 [K08041; EC 4.6.1.1]
* ADCY2 (102949732): adenylate cyclase 2 [K08042; EC 4.6.1.1]
* ADCY3 (102952000): adenylate cyclase 3 [K08043; EC 4.6.1.1]
* ADCY4 (102965866): adenylate cyclase 4 [K08044; EC 4.6.1.1]
* ADCY5 (102969833): adenylate cyclase 5 [K08045; EC 4.6.1.1]
* ADCY6 (102949044): adenylate cyclase 6 [K08046; EC 4.6.1.1]
* ADCY7 (102972917): adenylate cyclase 7 [K08047; EC 4.6.1.1]
* ADCY8 (102948581): adenylate cyclase 8 [K08048; EC 4.6.1.1]
* ADCY9 (102969003): adenylate cyclase 9 [K08049; EC 4.6.1.1]
* CREB5 (102972337): cAMP responsive element binding protein 5 [K09047]
* CREB3L2 (102949496): cAMP responsive element binding protein 3 like 2 [K09048]
* CREB3L1 (102949885): cAMP responsive element binding protein 3 like 1 [K09048]
* CREB3 (102950730): cAMP responsive element binding protein 3 [K09048]
* CREB3L4 (102954009): cAMP responsive element binding protein 3 like 4 [K09048]
* CREB3L3 (102956516): cAMP responsive element binding protein 3 like 3 [K09048]
* ATF6B (102965640): activating transcription factor 6 beta [K09049]
* POU1F1 (102964131): POU class 1 homeobox 1 [K09363]
* IGFBP3 (102961146): insulin like growth factor binding protein 3 [K10138]
* STAT1 (102953174): signal transducer and activator of transcription 1 [K11220]
* STAT5A (102972762): signal transducer and activator of transcription 5A [K11223]
* STAT5B (102972489): signal transducer and activator of transcription 5B [K11224]
* ADCY10 (102960312): adenylate cyclase 10, soluble [K11265; EC 4.6.1.1]
* 102963294: adenylate cyclase type 10-like [K11265; EC 4.6.1.1]
* IRS1 (102965599): insulin receptor substrate 1 [K16172]
* 102952104: uncharacterized LOC102952104 [K17445]
* IRS4 (102952189): insulin receptor substrate 4 [K17446]
* SHC2 (102954336): SHC adaptor protein 2 [K17447]
* SHC3 (102965813): SHC adaptor protein 3 [K17448]
* SHC4 (102955115): SHC adaptor protein 4 [K17449]
* PRKCB (102952814): protein kinase C beta [K19662; EC 2.7.11.13]
* PRKCG (102956490): protein kinase C gamma [K19663; EC 2.7.11.13]
* MRAP2 (102967154): melanocortin-2 receptor accessory protein 2 [K25968]
